One subsystem of EMBL GEMs Bacillus gobiensis FJAT 4402, a genome-scale metabolic model of Bacillus gobiensis FJAT 4402: 3 reactions and 4 genes.
The model file names no subsystems; reactions are grouped by the subsystem or pathway that their identifiers have in BiGG, VMH, KEGG or MetaCyc, so a group may be only a fragment of its pathway.

1. Glycerate kinase, EC 2.7.1.31
   ATP + (R)-Glycerate -> 3-Phospho-D-glycerate + ADP + H+  (cytosol)
   Genes: WP_053606168.1

2. Glycolate dehydrogenase (NAD), EC 1.1.1.79
   Glyoxylate + H+ + NADH -> Glycolate + NAD+  (cytosol)
   Genes: WP_053604178.1 or WP_053604385.1 or WP_053606196.1

3. Glycolate dehydrogenase (NADP), EC 1.1.1.79
   Glyoxylate + H+ + NADPH -> Glycolate + NADP+  (cytosol)
   Genes: WP_053604178.1 or WP_053604385.1

Genes: WP_053606168.1, WP_053604178.1, WP_053604385.1, WP_053606196.1

Subsystem: Glyoxylate Metabolism